Pentose phosphate pathway in Ancylobacter aquaticus

Class: Carbohydrate degradation. Proteins placed by automatic annotation (unreviewed entries).

Sub-pathway: D-ribose 5-phosphate from D-ribulose 5-phosphate (non-oxidative stage)
Step 1 of 1: ribose-5-phosphate isomerase (EC 5.3.1.6). Genes: rpiA (EV667_1586, A0A4V2PKC4)
  aldehydo-D-ribose 5-phosphate = D-ribulose 5-phosphate [RHEA:14657]

Sub-pathway: D-glyceraldehyde 3-phosphate and beta-D-fructose 6-phosphate from D-ribose 5-phosphate and D-xylulose 5-phosphate (non-oxidative stage)
Step 2 of 3: transaldolase (EC 2.2.1.2). Genes: tal (EV667_0100, A0A4R1I873)
  D-sedoheptulose 7-phosphate + D-glyceraldehyde 3-phosphate = D-erythrose 4-phosphate + beta-D-fructose 6-phosphate [RHEA:17053]

Sub-pathway: D-ribulose 5-phosphate from D-glucose 6-phosphate (oxidative stage)
Step 1 of 3: glucose-6-phosphate dehydrogenase (NADP(+)) (EC 1.1.1.49); glucose-6-phosphate dehydrogenase [NAD(P)(+)] (EC 1.1.1.363). Genes: zwf (EV667_3624, A0A4R1I1I3), zwf (EV667_0081, A0A4V2PJV1)
  D-glucose 6-phosphate + NADP(+) = 6-phospho-D-glucono-1,5-lactone + NADPH + H(+) [RHEA:15841]
Step 2 of 3: 6-phosphogluconolactonase (EC 3.1.1.31). Genes: pgl (EV667_3623, A0A4R1HR62)
  6-phospho-D-glucono-1,5-lactone + H2O = 6-phospho-D-gluconate + H(+) [RHEA:12556]

Not placed at a step:
Other members. Genes: EV667_0080 (A0A4R1I854)
